Pathway: Cationic antimicrobial peptide (CAMP) resistance - Stenotrophomonas rhizophila
KEGG pathway srh01503
Organism: Stenotrophomonas rhizophila (Prokaryotes > Bacteria > other Gammaproteobacteria > Stenotrophomonas)
Projected from a reference pathway through KEGG orthologs, so not all of it need apply to this organism.
Class: Human Diseases > Drug resistance: antimicrobial

[Interactions and regulation (reference wiring, genes placed by orthology)]
* C18G peptide activates BAY15_0427 [phoQ].
* BAY15_0427 [phoQ] activates BAY15_0426 [phoP].
* BAY15_0282 [acrA] group (BAY15_0282 [acrA], BAY15_1686 [acrA], BAY15_1935 [acrA], BAY15_2354 [acrA], BAY15_2963 [acrA], BAY15_3216 [acrA]) binds BAY15_0283 [acrB] group (BAY15_0283 [acrB], BAY15_1687 [acrB], BAY15_1936 [acrB], BAY15_2355 [acrB], BAY15_2962 [acrB], BAY15_3215 [acrB]).
* The complex of BAY15_0282 [acrA] group + BAY15_0283 [acrB] group binds BAY15_3081 [tolC].
* BAY15_1374 [lpxA] activates KDO2-lipid A.

[Genes]
* BAY15_0427: ATPase [K07637; EC 2.7.13.3]
* BAY15_0426: transcriptional regulator [K07660]
* BAY15_2754: membrane protein [K03760; EC 2.7.8.43]
* BAY15_2497: N-acetylmuramoyl-L-alanine amidase [K01448; EC 3.5.1.28]
* BAY15_2739: peptidase S1 [K04771; EC 3.4.21.107]
* BAY15_3149: dihydroneopterin aldolase [K03673; EC 1.8.4.15]
* BAY15_3150: thiol:disulfide interchange protein [K03673; EC 1.8.4.15]
* BAY15_0282: hypothetical protein [K03585]
* BAY15_1686: hemolysin D [K03585]
* BAY15_1935: hypothetical protein [K03585]
* BAY15_2354: GntR family transcriptional regulator [K03585]
* BAY15_2963: RND transporter [K03585]
* BAY15_3216: hemolysin D [K03585]
* BAY15_0283: ACR/RND family transmembrane transporter [K18138]
* BAY15_1687: acriflavin resistance protein [K18138]
* BAY15_1936: hypothetical protein [K18138]
* BAY15_2355: multidrug transporter [K18138]
* BAY15_2962: multidrug transporter AcrB [K18138]
* BAY15_3215: multidrug transporter [K18138]
* BAY15_3081: membrane protein [K12340]
* BAY15_1374: UDP-N-acetylglucosamine acyltransferase [K00677; EC 2.3.1.129]
* BAY15_2690: membrane protein [K14205; EC 2.3.2.3]
